RNA biosynthesis > RNA polymerase II-dependent transcription > transcription initiation
Arabidopsis thaliana, MapMan bin assignment (PLAZA 5.0)

Identifier: 15.3.3
Parent bin: RNA biosynthesis > RNA polymerase II-dependent transcription
Child terms with annotated genes: RNA biosynthesis > RNA polymerase II-dependent transcription > transcription initiation > TFIIa basal transcription factor heterodimer (4); RNA biosynthesis > RNA polymerase II-dependent transcription > transcription initiation > basal transcription factor (TFIIb) (2); RNA biosynthesis > RNA polymerase II-dependent transcription > transcription initiation > TFIIe basal transcription factor heterodimer (5); RNA biosynthesis > RNA polymerase II-dependent transcription > transcription initiation > TFIIf basal transcription factor heterodimer (3); RNA biosynthesis > RNA polymerase II-dependent transcription > transcription initiation > TFIIh basal transcription factor complex (15); RNA biosynthesis > RNA polymerase II-dependent transcription > transcription initiation > TATA box-binding protein (TBP) regulation (5); RNA biosynthesis > RNA polymerase II-dependent transcription > transcription initiation > SNAP snRNA transcription factor complex (3)

RNA biosynthesis > RNA polymerase II-dependent transcription > transcription initiation > TFIIa basal transcription factor heterodimer (4):
AT4G24440 AT1G07470 AT1G07480 AT5G59230

RNA biosynthesis > RNA polymerase II-dependent transcription > transcription initiation > basal transcription factor (TFIIb) (2):
- AT3G10330 (Cyclin-like family protein)
- TFIIB (transcription factor IIB)

RNA biosynthesis > RNA polymerase II-dependent transcription > transcription initiation > TFIIe basal transcription factor heterodimer (5):
- AT4G21010 (Transcription initiation factor TFIIE, beta subunit)
- AT4G20810 (transcription initiation factor IIE (TFIIE) alpha subunit family protein / general transcription factor TFIIE family protein)
- AT1G03280 (Transcription factor TFIIE, alpha subunit)
- AT4G20340 (Transcription factor TFIIE, alpha subunit)
- AT4G20330 (Transcription initiation factor TFIIE, beta subunit)

RNA biosynthesis > RNA polymerase II-dependent transcription > transcription initiation > TFIIf basal transcription factor heterodimer (3):
AT3G52270, RAP74, AT1G75510

RNA biosynthesis > RNA polymerase II-dependent transcription > transcription initiation > TFIIh basal transcription factor complex (15):
CDKD1;1 AT4G17020 XPB1 CAK4 UVH6 GTF2H2 AT1G12400 XPB2 AT1G62886 CDKD1;3 AT1G18340 AT1G55750 AT3G61420 AT4G30820 CYCH;1

RNA biosynthesis > RNA polymerase II-dependent transcription > transcription initiation > TATA box-binding protein (TBP) regulation (5):
- AT5G19490 (Histone superfamily protein)
- NF-YB12 (nuclear factor Y, subunit B12)
- NF-YB13 (nuclear factor Y, subunit B13)
- NF-YC11 (nuclear factor Y, subunit C11)
- RGD3 (ROOT GROWTH DEFECTIVE 3)

RNA biosynthesis > RNA polymerase II-dependent transcription > transcription initiation > SNAP snRNA transcription factor complex (3):
- SRD2 (snRNA activating complex family protein)
- MYB4R1 (myb domain protein 4r1)
- AT3G53270 (Small nuclear RNA activating complex (SNAPc), subunit SNAP43 protein)
